Lipopolysaccharide biosynthesis in Mangrovicoccus algicola

Class: Bacterial outer membrane biogenesis. Proteins placed by automatic annotation (unreviewed entries).

Member: 3-deoxy-8-phosphooctulonate synthase (EC 2.5.1.55). Genes: kdsA (ICN82_00435, A0A8J6Z5H5)
  D-arabinose 5-phosphate + phosphoenolpyruvate + H2O = 3-deoxy-alpha-D-manno-2-octulosonate-8-phosphate + phosphate [RHEA:14053]
